Ubiquinone biosynthesis in Geotrypetes seraphini

Class: Cofactor biosynthesis. Proteins placed by automatic annotation (unreviewed entries).

Member: 2-methoxy-6-polyprenyl-1,4-benzoquinol methylase (EC 2.1.1.201). Genes: COQ5 (A0A6P8S103)
  a 2-methoxy-6-(all-trans-polyprenyl)benzene-1,4-diol + S-adenosyl-L-methionine = a 5-methoxy-2-methyl-3-(all-trans-polyprenyl)benzene-1,4-diol + S-adenosyl-L-homocysteine + H(+) [RHEA:28286]
Member: 3-demethylubiquinol 3-O-methyltransferase (EC 2.1.1.64); polyprenyldihydroxybenzoate methyltransferase (EC 2.1.1.114). Genes: COQ3 (A0A6P8Q789)
  a 3-demethylubiquinol + S-adenosyl-L-methionine = a ubiquinol + S-adenosyl-L-homocysteine + H(+) [RHEA:44380]
  a 3-demethylubiquinone + S-adenosyl-L-methionine = a ubiquinone + S-adenosyl-L-homocysteine [RHEA:81215]
  a 3,4-dihydroxy-5-(all-trans-polyprenyl)benzoate + S-adenosyl-L-methionine = a 4-hydroxy-3-methoxy-5-(all-trans-polyprenyl)benzoate + S-adenosyl-L-homocysteine + H(+) [RHEA:44452]
Member: 4-hydroxybenzoate polyprenyltransferase (EC 2.5.1.39). Genes: COQ2 (A0A6P8SL74)
  an all-trans-polyprenyl diphosphate + 4-hydroxybenzoate = a 4-hydroxy-3-(all-trans-polyprenyl)benzoate + diphosphate [RHEA:44504]
  all-trans-decaprenyl diphosphate + 4-hydroxybenzoate = 4-hydroxy-3-(all-trans-decaprenyl)benzoate + diphosphate [RHEA:44564]
  all-trans-nonaprenyl diphosphate + 4-hydroxybenzoate = 4-hydroxy-3-(all-trans-nonaprenyl)benzoate + diphosphate [RHEA:17709]
Member: 4-hydroxybenzoate polyprenyltransferase (EC 2.5.1.39). Genes: UBIAD1 (A0A6P8PTD3)
  all-trans-decaprenyl diphosphate + 4-hydroxybenzoate = 4-hydroxy-3-(all-trans-decaprenyl)benzoate + diphosphate [RHEA:44564]
  menadiol + (2E,6E,10E)-geranylgeranyl diphosphate = menaquinol-4 + diphosphate [RHEA:74083]
Member: 3-demethoxyubiquinol 3-hydroxylase (EC 1.14.99.60). Genes: COQ7 (A0A6P8SIC5)
  a 5-methoxy-2-methyl-3-(all-trans-polyprenyl)benzene-1,4-diol + AH2 + O2 = a 3-demethylubiquinol + A + H2O [RHEA:50908]
Member: 4-hydroxy-3-methoxy-5-polyprenylbenzoate decarboxylase (EC 4.1.1.130). Genes: COQ4 (A0A6P8SE56)
  a 4-hydroxy-3-methoxy-5-(all-trans-polyprenyl)benzoate + H(+) = a 2-methoxy-6-(all-trans-polyprenyl)phenol + CO2 [RHEA:81179]
Member: 2-methoxy-6-polyprenylphenol 4-hydroxylase (EC 1.14.15.46); 4-hydroxy-3-polyprenylbenzoate 5-hydroxylase (EC 1.14.15.45). Genes: COQ6 (A0A6P8RQN4)
  a 2-methoxy-6-(all-trans-polyprenyl)phenol + 2 reduced [2Fe-2S]-[ferredoxin] + O2 + 2 H(+) = a 2-methoxy-6-(all-trans-polyprenyl)benzene-1,4-diol + 2 oxidized [2Fe-2S]-[ferredoxin] + H2O [RHEA:81183]
  a 4-hydroxy-3-(all-trans-polyprenyl)benzoate + 2 reduced [2Fe-2S]-[ferredoxin] + O2 + 2 H(+) = a 3,4-dihydroxy-5-(all-trans-polyprenyl)benzoate + 2 oxidized [2Fe-2S]-[ferredoxin] + H2O [RHEA:81195]
Other members. Genes: COQ8A (A0A6P8PXB1), COQ9 (A0A6P8QIM5), LOC117365912 (A0A6P8S3N5)
